One subsystem of EMBL GEMs Azorhizobium doebereinerae UFLA1 100, a genome-scale metabolic model of Azorhizobium doebereinerae UFLA1 100: 11 reactions and 13 genes.
The model file names no subsystems; reactions are grouped by the subsystem or pathway that their identifiers have in BiGG, VMH, KEGG or MetaCyc, so a group may be only a fragment of its pathway.

1. Acetate kinase, EC 2.7.2.15
   Acetate + ATP ⇌ Acetyl phosphate + ADP  (cytosol)
   Genes: WP_029004457.1

2. Phosphotransacetylase, EC 2.3.1.8
   Acetyl-CoA + Phosphate ⇌ Acetyl phosphate + CoA  (cytosol)
   Genes: WP_029004458.1

3. Acetyl-CoA synthetase, EC 6.2.1.1
   Acetate + ATP + CoA → Acetyl-CoA + AMP + Diphosphate  (cytosol)
   Genes: WP_029002406.1 or WP_029002608.1 or WP_029004030.1

4. Succinyl-CoA:acetate CoA transferase, EC 2.8.3.18
   Acetate + Succinyl-CoA ⇌ Acetyl-CoA + Succinate  (cytosol)
   Genes: WP_029005081.1

5. Aldose reductase (acetol)
   Acetol + H+ + NADPH → (S)-Propane-1,2-diol + NADP+  (cytosol)

6. (S)-Malate:(acceptor) oxidoreductase, EC 1.1.5.4
   FAD + L-Malate → FADH2 + Oxaloacetate  (cytosol)
   Genes: WP_029003282.1

7. Oxaloacetate decarboxylase, EC 4.1.1.3
   H+ + Oxaloacetate → CO2 + Pyruvate  (cytosol)
   Genes: WP_029004820.1

8. Pyruvate flavodoxin oxidoreductase, EC 1.2.7.-, 1.2.7.1
   CoA + H+ + Pyruvate + Flavodoxin (oxidized) - obsolete → Acetyl-CoA + CO2 + Flavodoxin (reduced) - obsolete  (cytosol)
   Genes: WP_029003954.1 and WP_029005044.1

9. D-Lactaldehyde NAD+ oxidoreductase (glutathione-formylating)
   Reduced glutathione + D-Lactaldehyde + NAD+ ⇌ H+ + (R)-S-Lactoylglutathione + NADH  (cytosol)
   Genes: WP_029006552.1

10. Alcohol dehydrogenase  reverse rxn  acetaldehyde   ethanol, EC 1.1.1.71
   Acetaldehyde + H+ + NADH → Ethanol + NAD+  (cytosol)
   Genes: WP_029004011.1 or WP_029004015.1

11. Alcohol dehydrogenase (ethanol), EC 1.1.1.71
   Ethanol + NAD+ ⇌ Acetaldehyde + H+ + NADH  (cytosol)
   Genes: WP_029004011.1 or WP_029004015.1 or WP_029006552.1

Subsystem: Pyruvate metabolism